MapMan bin: Vesicle trafficking > post-Golgi trafficking > clathrin coated vesicle (CCV) machinery > AP-4 vacuole cargo adaptor complex
Species: Chlamydomonas reinhardtii
Database: MapMan bin assignment (PLAZA 5.0)
Identifier: 22.3.1.5
Parent bin: Vesicle trafficking > post-Golgi trafficking > clathrin coated vesicle (CCV) machinery
Child terms with annotated genes: Vesicle trafficking > post-Golgi trafficking > clathrin coated vesicle (CCV) machinery > AP-4 vacuole cargo adaptor complex > large subunit epsilon (AP4E) (1); Vesicle trafficking > post-Golgi trafficking > clathrin coated vesicle (CCV) machinery > AP-4 vacuole cargo adaptor complex > large subunit beta (AP4B) (1); Vesicle trafficking > post-Golgi trafficking > clathrin coated vesicle (CCV) machinery > AP-4 vacuole cargo adaptor complex > medium subunit mu (AP4M) (1); Vesicle trafficking > post-Golgi trafficking > clathrin coated vesicle (CCV) machinery > AP-4 vacuole cargo adaptor complex > small subunit sigma (AP4S) (1)

Vesicle trafficking > post-Golgi trafficking > clathrin coated vesicle (CCV) machinery > AP-4 vacuole cargo adaptor complex > large subunit epsilon (AP4E) (1):
CHLRE_06g310000v5

Vesicle trafficking > post-Golgi trafficking > clathrin coated vesicle (CCV) machinery > AP-4 vacuole cargo adaptor complex > large subunit beta (AP4B) (1):
- CHLRE_05g234665v5 (uncharacterized protein)

Vesicle trafficking > post-Golgi trafficking > clathrin coated vesicle (CCV) machinery > AP-4 vacuole cargo adaptor complex > medium subunit mu (AP4M) (1):
CHLRE_02g146600v5

Vesicle trafficking > post-Golgi trafficking > clathrin coated vesicle (CCV) machinery > AP-4 vacuole cargo adaptor complex > small subunit sigma (AP4S) (1):
CHLRE_07g330950v5
